Glycerophospholipid metabolism in Streptococcus sp I G2
Subsystem of AGORA2 Streptococcus sp I G2, a genome-scale metabolic model of Streptococcus sp I G2, version 2.01. It holds 123 reactions and 16 genes.

- 14-methyl-hexa-decanoyl-ACP + CoA <=> acyl carrier protein + fa12coa,Anteiso-C17:0 CoA Anteisoheptadecanoyl-CoA in the cytosol. 14-methyl-hexa-decanoyl-ACP[acyl-carrier-protein] transferase (EC 2.3.1.180), encoded by 1156431.4.peg.1793.
- 2-methylbutanoyl-CoA(4-) + acyl carrier protein <=> 2-methylbutanoyl-ACP,2-methylbutyryl-ACP + CoA in the cytosol. 2-methylbutanoyl-CoA[acyl-carrier-protein] transferase (EC 2.3.1.180), encoded by 1156431.4.peg.1793.
- 12-methyl-tetra-decanoyl-ACP + CoA <=> acyl carrier protein + fa4coa,Anteiso-C15:0 CoA Anteisopentadecanoyl-CoA in the cytosol. 12-methyl-tetra-decanoyl-ACP[acyl-carrier-protein] transferase (EC 2.3.1.180), encoded by 1156431.4.peg.1793.
- acyl carrier protein + isobutyryl-CoA(4-) <=> 2-methylpropionyl-ACP,isobutyryl-ACP + CoA in the cytosol. 2-methylpropionyl-CoA[acyl-carrier-protein] transferase (EC 2.3.1.180), encoded by 1156431.4.peg.1793.
- 14-methyl-pentadecanoyl-ACP + CoA <=> acyl carrier protein + fa6coa,Iso-C16:0 CoA Isohexadecanoyl-CoA in the cytosol. 14-methyl-pentadecanoyl-ACP[acyl-carrier-protein] transferase (EC 2.3.1.180), encoded by 1156431.4.peg.1793.
- 15-methyl-hexa-decanoyl-ACP + CoA <=> acyl carrier protein + fa11coa, Iso-C17:0 CoA Isoheptadecanoyl-CoA in the cytosol. 15-methyl-hexa-decanoyl-ACP[acyl-carrier-protein] transferase (EC 2.3.1.180), encoded by 1156431.4.peg.1793.
- 13-methyl-tetra-decanoyl-ACP + CoA <=> acyl carrier protein + fa3coa,Iso-C15:0 CoA Isopentadecanoyl-CoA in the cytosol. 13-methyl-tetra-decanoyl-ACP[acyl-carrier-protein] transferase (EC 2.3.1.180), encoded by 1156431.4.peg.1793.
- 12-methyl-tridecanoyl-ACP + CoA <=> acyl carrier protein + fa1coa,Iso-C14:0 CoA Isotetradecanoyl-CoA in the cytosol. 12-methyl-tridecanoyl-ACP[acyl-carrier-protein] transferase (EC 2.3.1.180), encoded by 1156431.4.peg.1793.
- acyl carrier protein + Isovaleryl-CoA <=> 3-methylbutanoyl-ACP,isovaleryl-ACP + CoA in the cytosol. 3-methylbutanoyl-CoA[acyl-carrier-protein] transferase (EC 2.3.1.180), encoded by 1156431.4.peg.1793.
- CoA + Palmitoyl-ACP (n-C16:0ACP) <=> acyl carrier protein + Palmitoyl-CoA (n-C16:0CoA) in the cytosol. hexadecanoyl-ACP[acyl-carrier-protein] transferase (EC 2.3.1.180), encoded by 1156431.4.peg.1793.
- CoA + Octadecanoyl-ACP (n-C18:0ACP) <=> acyl carrier protein + Stearoyl-CoA (n-C18:0CoA) in the cytosol. stearyl-ACP[acyl-carrier-protein] transferase (EC 2.3.1.180), encoded by 1156431.4.peg.1793.
- CoA + Myristoyl-ACP (n-C14:0ACP) <=> acyl carrier protein + Tetradecanoyl-CoA (n-C14:0CoA) in the cytosol. tetradecanoyl-ACP[acyl-carrier-protein] transferase (EC 2.3.1.180), encoded by 1156431.4.peg.1793.
- 1-tetradecanoyl-sn-glycerol 3-phosphate + Tetradecanoyl-CoA (n-C14:0CoA) => CoA + 1,2-ditetradecanoyl-sn-glycerol 3-phosphate in the cytosol. myristoyl-1-acylglycerol-3-phosphate O-acyltransferase (EC 2.3.1.51), encoded by 1156431.4.peg.161.
- CTP + H+ + 1,2-ditetradecanoyl-sn-glycerol 3-phosphate => CDP-1,2-ditetradecanoylglycerol + Diphosphate in the cytosol. CDP-diacylglycerol synthetase (n-C14:0) (EC 2.7.7.41), encoded by 1156431.4.peg.1711.
- CDP-1,2-ditetradecanoylglycerol + Glycerol 3-phosphate => CMP + H+ + Phosphatidylglycerophosphate (ditetradecanoyl, n-C14:0) in the cytosol. Phosphatidylglycerol synthase (n-C14:0) (EC 2.7.8.5), encoded by 1156431.4.peg.1406.
- H2O + Phosphatidylglycerophosphate (ditetradecanoyl, n-C14:0) => Phosphatidylglycerol (ditetradecanoyl, n-C14:0) + phosphate in the cytosol. phosphatidylglycerol phosphate phosphatase (n-C14:0) (EC 3.1.3.27), encoded by 1156431.4.peg.1059.
- 2 Phosphatidylglycerol (ditetradecanoyl, n-C14:0) <=> cardiolipin (tetratetradecanoyl, n-C14:0) + Glycerol in the cytosol. myristoyl-cardiolipin synthase (EC 2.7.8.-), encoded by 1156431.4.peg.447 or 1156431.4.peg.1345.
- 2 Phosphatidylglycerol (dihexadecanoyl, n-C16:0) <=> cardiolipin (tetrahexadecanoyl, n-C16:0) + Glycerol in the cytosol. palmitoyl-cardiolipin synthase (EC 2.7.8.-), encoded by 1156431.4.peg.447 or 1156431.4.peg.1345.
- 2 Phosphatidylglycerol (dioctadecanoyl, n-C18:0) <=> cardiolipin (tetraoctadecanoyl, n-C18:0) + Glycerol in the cytosol. stearoyl-cardiolipin synthase (EC 2.7.8.-), encoded by 1156431.4.peg.447 or 1156431.4.peg.1345.
- 2 Phosphatidylglycerol (12-methyl-tetradecanoyl, anteiso-C15) <=> cardiolipin (12-methyl-tetradecanoyl, anteiso-C15) + Glycerol in the cytosol. anteisopentadecanoyl-cardiolipin synthase (EC 2.7.8.-), encoded by 1156431.4.peg.447 or 1156431.4.peg.1345.
- 2 Phosphatidylglycerol (14-methyl-hexadecanoyl, anteiso-C17) <=> cardiolipin (14-methyl-hexadecanoyl, anteiso-C17) + Glycerol in the cytosol. anteisoheptadecanoyl-cardiolipin synthase (EC 2.7.8.-), encoded by 1156431.4.peg.447 or 1156431.4.peg.1345.
- 2 Phosphatidylglycerol (12-methyltridecanoyl, iso-C14) <=> cardiolipin (12-methyl-tridecanoyl, iso-C14) + Glycerol in the cytosol. isotetradecanoyl-cardiolipin synthase (EC 2.7.8.-), encoded by 1156431.4.peg.447 or 1156431.4.peg.1345.
- 2 Phosphatidylglycerol (13-methyltetradecanoyl, iso-C15) <=> cardiolipin (13-methyl-tetradecanoyl, iso-C15) + Glycerol in the cytosol. isopentadecanoyl-cardiolipin synthase (EC 2.7.8.-), encoded by 1156431.4.peg.447 or 1156431.4.peg.1345.
- 2 Phosphatidylglycerol (14-methylpentadecanoyl, iso-C16) <=> cardiolipin (14-methyl-pentadecanoyl, iso-C16) + Glycerol in the cytosol. isohexadecanoyl-cardiolipin synthase (EC 2.7.8.-), encoded by 1156431.4.peg.447 or 1156431.4.peg.1345.
- 2 Phosphatidylglycerol (15-methyl-hexadecanoyl, iso-C17) <=> cardiolipin (15-methyl-hexadecanoyl, iso-C17) + Glycerol in the cytosol. isoheptadecanoyl-cardiolipin synthase (EC 2.7.8.-), encoded by 1156431.4.peg.447 or 1156431.4.peg.1345.
- Glycerol + NAD+ => glycerone + H+ + NADH in the cytosol. Glycerol dehydrogenase (EC 1.1.1.6), encoded by 1156431.4.peg.1679.
- ATP + Glycerol => ADP + Glycerol 3-phosphate + H+ in the cytosol. Glycerol Kinase (EC 2.7.1.30), encoded by 1156431.4.peg.599.
- Dodecanoyl-ACP (n-C12:0ACP) + Glycerol 3-phosphate => 1-acyl-sn-glycerol 3-phosphate(2-) + acyl carrier protein in the cytosol. glycerol-3-phosphate acyltransferase (C12:0) (EC 2.3.1.15), encoded by 1156431.4.peg.415 and 1156431.4.peg.1443.
- 1-acyl-sn-glycerol 3-phosphate(2-) + Dodecanoyl-ACP (n-C12:0ACP) => acyl carrier protein + 1,2-didodecanoyl-sn-glycerol 3-phosphate in the cytosol. 1-tetradecanoyl-sn-glycerol 3-phosphate O-acyltransferase (n-C12:0) (EC 2.3.1.51), encoded by 1156431.4.peg.161.
- CTP + H+ + 1,2-didodecanoyl-sn-glycerol 3-phosphate => CDP-1,2-didodecanoylglycerol + Diphosphate in the cytosol. CDP-diacylglycerol synthetase (n-C12:0) (EC 2.7.7.41), encoded by 1156431.4.peg.1711.
- CDP-1,2-didodecanoylglycerol + Glycerol 3-phosphate => CMP + H+ + Phosphatidylglycerophosphate (didodecanoyl, n-C12:0) in the cytosol. Phosphatidylglycerol synthase (n-C12:0) (EC 2.7.8.5), encoded by 1156431.4.peg.1406.
- H2O + Phosphatidylglycerophosphate (didodecanoyl, n-C12:0) => Phosphatidylglycerol (didodecanoyl, n-C12:0) + phosphate in the cytosol. phosphatidylglycerol phosphate phosphatase (n-C14:0) (EC 3.1.3.27), encoded by 1156431.4.peg.1059.
- Glycerol 3-phosphate + Myristoyl-ACP (n-C14:0ACP) => 1-tetradecanoyl-sn-glycerol 3-phosphate + acyl carrier protein in the cytosol. glycerol-3-phosphate acyltransferase (C14:0) (EC 2.3.1.15), encoded by 1156431.4.peg.415 and 1156431.4.peg.1443.
- 1-tetradecanoyl-sn-glycerol 3-phosphate + Myristoyl-ACP (n-C14:0ACP) => acyl carrier protein + 1,2-ditetradecanoyl-sn-glycerol 3-phosphate in the cytosol. 1-tetradecanoyl-sn-glycerol 3-phosphate O-acyltransferase (n-C14:0) (EC 2.3.1.51), encoded by 1156431.4.peg.161.
- Glycerol 3-phosphate + cis-tetradec-7-enoyl-[acyl-carrier protein] (n-C14:1) => 1-tetradec-7-enoyl-sn-glycerol 3-phosphate + acyl carrier protein in the cytosol. glycerol-3-phosphate acyltransferase (C14:1) (EC 2.3.1.15), encoded by 1156431.4.peg.415 and 1156431.4.peg.1443.
- 1-tetradec-7-enoyl-sn-glycerol 3-phosphate + cis-tetradec-7-enoyl-[acyl-carrier protein] (n-C14:1) => acyl carrier protein + 1,2-ditetradec-7-enoyl-sn-glycerol 3-phosphate in the cytosol. 1-tetradec-7-enoyl-sn-glycerol 3-phosphate O-acyltransferase (n-C14:1) (EC 2.3.1.51), encoded by 1156431.4.peg.161.
- CTP + H+ + 1,2-ditetradec-7-enoyl-sn-glycerol 3-phosphate => CDP-1,2-ditetradec-7-enoylglycerol + Diphosphate in the cytosol. CDP-diacylglycerol synthetase (n-C14:1) (EC 2.7.7.41), encoded by 1156431.4.peg.1711.
- CDP-1,2-ditetradec-7-enoylglycerol + Glycerol 3-phosphate => CMP + H+ + Phosphatidylglycerophosphate (ditetradec-7-enoyl, n-C14:1) in the cytosol. Phosphatidylglycerol synthase (n-C14:1) (EC 2.7.8.5), encoded by 1156431.4.peg.1406.
- H2O + Phosphatidylglycerophosphate (ditetradec-7-enoyl, n-C14:1) => Phosphatidylglycerol (ditetradec-7-enoyl, n-C14:1) + phosphate in the cytosol. phosphatidylglycerol phosphate phosphatase (n-C14:1) (EC 3.1.3.27), encoded by 1156431.4.peg.1059.
- Glycerol 3-phosphate + Palmitoyl-ACP (n-C16:0ACP) => 1-hexadecanoyl-sn-glycerol 3-phosphate + acyl carrier protein in the cytosol. glycerol-3-phosphate acyltransferase (C16:0) (EC 2.3.1.15), encoded by 1156431.4.peg.415 and 1156431.4.peg.1443.
- 1-hexadecanoyl-sn-glycerol 3-phosphate + Palmitoyl-CoA (n-C16:0CoA) => CoA + 1,2-dihexadecanoyl-sn-glycerol 3-phosphate in the cytosol. palmitoyl-1-acylglycerol-3-phosphate O-acyltransferase (EC 2.3.1.51), encoded by 1156431.4.peg.161.
- CTP + H+ + 1,2-dihexadecanoyl-sn-glycerol 3-phosphate => CDP-1,2-dihexadecanoylglycerol + Diphosphate in the cytosol. CDP-diacylglycerol synthetase (n-C16:0) (EC 2.7.7.41), encoded by 1156431.4.peg.1711.
- CDP-1,2-dihexadecanoylglycerol + Glycerol 3-phosphate => CMP + H+ + Phosphatidylglycerophosphate (dihexadecanoyl, n-C16:0) in the cytosol. Phosphatidylglycerol synthase (n-C16:0) (EC 2.7.8.5), encoded by 1156431.4.peg.1406.
- H2O + Phosphatidylglycerophosphate (dihexadecanoyl, n-C16:0) => Phosphatidylglycerol (dihexadecanoyl, n-C16:0) + phosphate in the cytosol. phosphatidylglycerol phosphate phosphatase (n-C16:0) (EC 3.1.3.27), encoded by 1156431.4.peg.1059.
- 1-hexadecanoyl-sn-glycerol 3-phosphate + Palmitoyl-ACP (n-C16:0ACP) => acyl carrier protein + 1,2-dihexadecanoyl-sn-glycerol 3-phosphate in the cytosol. 1-hexadecanoyl-sn-glycerol 3-phosphate O-acyltransferase (n-C16:0) (EC 2.3.1.51), encoded by 1156431.4.peg.161.
- Glycerol 3-phosphate + cis-hexadec-9-enoyl-[acyl-carrier protein] (n-C16:1) => 1-hexadec-9-enoyl-sn-glycerol 3-phosphate + acyl carrier protein in the cytosol. glycerol-3-phosphate acyltransferase (C16:1) (EC 2.3.1.15), encoded by 1156431.4.peg.415 and 1156431.4.peg.1443.
- 1-hexadec-9-enoyl-sn-glycerol 3-phosphate + cis-hexadec-9-enoyl-[acyl-carrier protein] (n-C16:1) => acyl carrier protein + 1,2-dihexadec-9-enoyl-sn-glycerol 3-phosphate in the cytosol. 1-hexadec-7-enoyl-sn-glycerol 3-phosphate O-acyltransferase (n-C16:1) (EC 2.3.1.51), encoded by 1156431.4.peg.161.
- CTP + H+ + 1,2-dihexadec-9-enoyl-sn-glycerol 3-phosphate => CDP-1,2-dihexadec-9-enoylglycerol + Diphosphate in the cytosol. CDP-diacylglycerol synthetase (n-C16:1) (EC 2.7.7.41), encoded by 1156431.4.peg.1711.
- CDP-1,2-dihexadec-9-enoylglycerol + Glycerol 3-phosphate => CMP + H+ + Phosphatidylglycerophosphate (dihexadec-9-enoyl, n-C16:1) in the cytosol. Phosphatidylglycerol synthase (n-C16:1) (EC 2.7.8.5), encoded by 1156431.4.peg.1406.
- H2O + Phosphatidylglycerophosphate (dihexadec-9-enoyl, n-C16:1) => Phosphatidylglycerol (dihexadec-9-enoyl, n-C16:1) + phosphate in the cytosol. phosphatidylglycerol phosphate phosphatase (n-C16:1) (EC 3.1.3.27), encoded by 1156431.4.peg.1059.
- Glycerol 3-phosphate + Octadecanoyl-ACP (n-C18:0ACP) => 1-octadecanoyl-sn-glycerol 3-phosphate + acyl carrier protein in the cytosol. glycerol-3-phosphate acyltransferase (C18:0) (EC 2.3.1.15), encoded by 1156431.4.peg.415 and 1156431.4.peg.1443.
- 1-octadecanoyl-sn-glycerol 3-phosphate + Stearoyl-CoA (n-C18:0CoA) => CoA + 1,2-dioctadecanoyl-sn-glycerol 3-phosphate in the cytosol. stearoyl-1-acylglycerol-3-phosphate O-acyltransferase (EC 2.3.1.51), encoded by 1156431.4.peg.161.
- CTP + H+ + 1,2-dioctadecanoyl-sn-glycerol 3-phosphate => CDP-1,2-dioctadecanoylglycerol + Diphosphate in the cytosol. CDP-diacylglycerol synthetase (n-C18:0) (EC 2.7.7.41), encoded by 1156431.4.peg.1711.
- CDP-1,2-dioctadecanoylglycerol + Glycerol 3-phosphate => CMP + H+ + Phosphatidylglycerophosphate (dioctadecanoyl, n-C18:0) in the cytosol. Phosphatidylglycerol synthase (n-C18:0) (EC 2.7.8.5), encoded by 1156431.4.peg.1406.
- H2O + Phosphatidylglycerophosphate (dioctadecanoyl, n-C18:0) => Phosphatidylglycerol (dioctadecanoyl, n-C18:0) + phosphate in the cytosol. phosphatidylglycerol phosphate phosphatase (n-C18:0) (EC 3.1.3.27), encoded by 1156431.4.peg.1059.
- CDP-1,2-dioctadecanoylglycerol + L-serine => CMP + H+ + phosphatidylserine (dioctadecanoyl, n-C18:0) in the cytosol. Phosphatidylserine syntase (n-C18:0) (EC 2.7.8.8), no gene assigned.
- H+ + phosphatidylserine (dioctadecanoyl, n-C18:0) => CO2 + phosphatidylethanolamine (dioctadecanoyl, n-C18:0) in the cytosol. Phosphatidylserine decarboxylase (n-C18:0) (EC 4.1.1.65), no gene assigned.
- H2O + 1,2-dioctadecanoyl-sn-glycerol 3-phosphate => 1,2-Diacyl-sn-glycerol (dioctadecanoyl, n-C18:0) + phosphate in the cytosol. Phosphatidate phosphatase (n-C18:0) (EC 3.1.3.4), no gene assigned.
- 1,2-Diacyl-sn-glycerol (dioctadecanoyl, n-C18:0) + ATP => ADP + H+ + 1,2-dioctadecanoyl-sn-glycerol 3-phosphate in the cytosol. diacylglycerol kinase (n-C18:0) (EC 2.7.1.107), encoded by 1156431.4.peg.896.
- 1-octadecanoyl-sn-glycerol 3-phosphate + Octadecanoyl-ACP (n-C18:0ACP) => acyl carrier protein + 1,2-dioctadecanoyl-sn-glycerol 3-phosphate in the cytosol. 1-octadecanoyl-sn-glycerol 3-phosphate O-acyltransferase (n-C18:0) (EC 2.3.1.51), encoded by 1156431.4.peg.161.
- Glycerol 3-phosphate + cis-octadec-11-enoyl-[acyl-carrier protein] (n-C18:1) => 1-octadec-11-enoyl-sn-glycerol 3-phosphate + acyl carrier protein in the cytosol. glycerol-3-phosphate acyltransferase (C18:1) (EC 2.3.1.15), encoded by 1156431.4.peg.415 and 1156431.4.peg.1443.
- 1-octadec-11-enoyl-sn-glycerol 3-phosphate + cis-octadec-11-enoyl-[acyl-carrier protein] (n-C18:1) => acyl carrier protein + 1,2-dioctadec-11-enoyl-sn-glycerol 3-phosphate in the cytosol. 1-octadec-7-enoyl-sn-glycerol 3-phosphate O-acyltransferase (n-C18:1) (EC 2.3.1.51), encoded by 1156431.4.peg.161.
- CTP + H+ + 1,2-dioctadec-11-enoyl-sn-glycerol 3-phosphate => CDP-1,2-dioctadec-11-enoylglycerol + Diphosphate in the cytosol. CDP-diacylglycerol synthetase (n-C18:1) (EC 2.7.7.41), encoded by 1156431.4.peg.1711.
- CDP-1,2-dioctadec-11-enoylglycerol + Glycerol 3-phosphate => CMP + H+ + Phosphatidylglycerophosphate (dioctadec-11-enoyl, n-C18:1) in the cytosol. Phosphatidylglycerol synthase (n-C18:1) (EC 2.7.8.5), encoded by 1156431.4.peg.1406.
- H2O + Phosphatidylglycerophosphate (dioctadec-11-enoyl, n-C18:1) => Phosphatidylglycerol (dioctadec-11-enoyl, n-C18:1) + phosphate in the cytosol. phosphatidylglycerol phosphate phosphatase (n-C18:1) (EC 3.1.3.27), encoded by 1156431.4.peg.1059.
- fa4coa,Anteiso-C15:0 CoA Anteisopentadecanoyl-CoA + Glycerol 3-phosphate + H+ => 1-anteisopentadecanoyl-sn-glycerol 3-phosphate (12-methyl-tetradecanoyl, anteiso-C15) + CoA in the cytosol. anteisopentadecanoyl-glycerol-3-phosphate O-acyltransferase (EC 2.3.1.15), encoded by 1156431.4.peg.415 and 1156431.4.peg.1443.
- 1-anteisopentadecanoyl-sn-glycerol 3-phosphate (12-methyl-tetradecanoyl, anteiso-C15) + fa4coa,Anteiso-C15:0 CoA Anteisopentadecanoyl-CoA => CoA + H+ + 1,2-dianteisopentadecanoyl-sn-glycerol 3-phosphate (12-methyl-tetradecanoyl, anteiso-C15) in the cytosol. anteisopentadecanoyl-1-acylglycerol-3-phosphate O-acyltransferase (EC 2.3.1.51), encoded by 1156431.4.peg.161.
- CTP + H+ + 1,2-dianteisopentadecanoyl-sn-glycerol 3-phosphate (12-methyl-tetradecanoyl, anteiso-C15) => CDP-1,2-dianteisopentadecanoylglycerol (12-methyl-tetradecanoyl, anteiso-C15) + Diphosphate in the cytosol. anteisopentadecanoyl-phosphatidate cytidylyltransferase (EC 2.7.7.41), encoded by 1156431.4.peg.1711.
- CDP-1,2-dianteisopentadecanoylglycerol (12-methyl-tetradecanoyl, anteiso-C15) + Glycerol 3-phosphate => CMP + H+ + Phosphatidylglycerophosphate (12-methyl-tetradecanoyl, anteiso-C15) in the cytosol. anteisopentadecanoyl-CDPdiacylglycerolsn-glycerol-3-phosphate 3-phosphatidyltransferase (EC 2.7.8.5), encoded by 1156431.4.peg.1406.
- H2O + Phosphatidylglycerophosphate (12-methyl-tetradecanoyl, anteiso-C15) => Phosphatidylglycerol (12-methyl-tetradecanoyl, anteiso-C15) + phosphate in the cytosol. anteisopentadecanoyl-Phosphatidylglycerophosphate phosphohydrolase (EC 3.1.3.27), encoded by 1156431.4.peg.1059.
- fa12coa,Anteiso-C17:0 CoA Anteisoheptadecanoyl-CoA + Glycerol 3-phosphate => 1-anteisoheptadecanoyl-sn-glycerol 3-phosphate (14-methyl-hexadecanoyl, anteiso-C17) + CoA in the cytosol. anteisoheptadecanoyl-glycerol-3-phosphate O-acyltransferase (EC 2.3.1.15), encoded by 1156431.4.peg.415 and 1156431.4.peg.1443.
- 1-anteisoheptadecanoyl-sn-glycerol 3-phosphate (14-methyl-hexadecanoyl, anteiso-C17) + fa12coa,Anteiso-C17:0 CoA Anteisoheptadecanoyl-CoA => CoA + 1,2-dianteisoheptadecanoyl-sn-glycerol 3-phosphate (14-methyl-hexadecanoyl, anteiso-C17) in the cytosol. anteisoheptadecanoyl-1-acylglycerol-3-phosphate O-acyltransferase (EC 2.3.1.51), encoded by 1156431.4.peg.161.
- CTP + H+ + 1,2-dianteisoheptadecanoyl-sn-glycerol 3-phosphate (14-methyl-hexadecanoyl, anteiso-C17) => CDP-1,2-dianteisoheptadecanoylglycerol (14-methyl-hexadecanoyl, anteiso-C17) + Diphosphate in the cytosol. anteisoheptadecanoyl-phosphatidate cytidylyltransferase (EC 2.7.7.41), encoded by 1156431.4.peg.1711.
- CDP-1,2-dianteisoheptadecanoylglycerol (14-methyl-hexadecanoyl, anteiso-C17) + Glycerol 3-phosphate => CMP + H+ + Phosphatidylglycerophosphate (14-methyl-hexadecanoyl, anteiso-C17) in the cytosol. anteisoheptadecanoyl-CDPdiacylglycerolsn-glycerol-3-phosphate 3-phosphatidyltransferase (EC 2.7.8.5), encoded by 1156431.4.peg.1406.
- H2O + Phosphatidylglycerophosphate (14-methyl-hexadecanoyl, anteiso-C17) => Phosphatidylglycerol (14-methyl-hexadecanoyl, anteiso-C17) + phosphate in the cytosol. anteisoheptadecanoyl-Phosphatidylglycerophosphate phosphohydrolase (EC 3.1.3.27), encoded by 1156431.4.peg.1059.
- CDP-1,2-dianteisoheptadecanoylglycerol (14-methyl-hexadecanoyl, anteiso-C17) + L-serine => CMP + H+ + Phosphatidylserine (14-methyl-hexadecanoyl, anteiso-C17) in the cytosol. anteisoheptadecanoyl-CDPdiacylglycerol-serine O-phosphatidyltransferase (EC 2.7.8.8), no gene assigned.
- H+ + Phosphatidylserine (14-methyl-hexadecanoyl, anteiso-C17) => CO2 + Phosphatidylethanolamine (14-methyl-hexadecanoyl, anteiso-C17) in the cytosol. anteisoheptadecanoyl-phosphatidylserine decarboxylase (EC 4.1.1.65), no gene assigned.
- H2O + 1,2-dianteisoheptadecanoyl-sn-glycerol 3-phosphate (14-methyl-hexadecanoyl, anteiso-C17) => 1,2-Dianteisoheptadecanoyl-sn-glycerol + phosphate in the cytosol. anteisoheptadecanoyl-phosphatidic acid phosphatase (EC 3.1.3.4), no gene assigned.
- 1,2-Dianteisoheptadecanoyl-sn-glycerol + UDPglucose <=> H+ + Monoglucosyl-1,2 dianteisoheptadecanoylglycerol + UDP in the cytosol. anteisoheptadecanoyl-UDP-glucosyltransferase (monoglucosyl), no gene assigned.
- Monoglucosyl-1,2 dianteisoheptadecanoylglycerol + UDPglucose <=> Diglucosyl-1,2 dianteisoheptadecanoylglycerol + H+ + UDP in the cytosol. anteisoheptadecanoyl-UDP-glucosyltransferase (diglucosyl), no gene assigned.
- 1,2-Dianteisoheptadecanoyl-sn-glycerol + ATP => ADP + H+ + 1,2-dianteisoheptadecanoyl-sn-glycerol 3-phosphate (14-methyl-hexadecanoyl, anteiso-C17) in the cytosol. anteisoheptadecanoyl-Diacylglycerol kinase (EC 2.7.1.107), encoded by 1156431.4.peg.896.
- Glycerol 3-phosphate + H+ + fa1coa,Iso-C14:0 CoA Isotetradecanoyl-CoA => 1-isotetradecanoyl-sn-glycerol 3-phosphate (12-methyl-tridecanoyl, iso-C14) + CoA in the cytosol. isotetradecanoyl-glycerol-3-phosphate O-acyltransferase (EC 2.3.1.15), encoded by 1156431.4.peg.415 and 1156431.4.peg.1443.
- 1-isotetradecanoyl-sn-glycerol 3-phosphate (12-methyl-tridecanoyl, iso-C14) + fa1coa,Iso-C14:0 CoA Isotetradecanoyl-CoA => CoA + H+ + 1,2-diisotetradecanoyl-sn-glycerol 3-phosphate (12-methyl-tridecanoyl, iso-C14) in the cytosol. isotetradecanoyl-1-acylglycerol-3-phosphate O-acyltransferase (EC 2.3.1.51), encoded by 1156431.4.peg.161.
- CTP + H+ + 1,2-diisotetradecanoyl-sn-glycerol 3-phosphate (12-methyl-tridecanoyl, iso-C14) => CDP-1,2-diisotetradecanoylglycerol (12-methyl-tridecanoyl, iso-C14) + Diphosphate in the cytosol. isotetradecanoyl-phosphatidate cytidylyltransferase (EC 2.7.7.41), encoded by 1156431.4.peg.1711.
- CDP-1,2-diisotetradecanoylglycerol (12-methyl-tridecanoyl, iso-C14) + Glycerol 3-phosphate => CMP + H+ + Phosphatidylglycerophosphate (12-methyltridecanoyl, iso-C14) in the cytosol. isotetradecanoyl-CDPdiacylglycerolsn-glycerol-3-phosphate 3-phosphatidyltransferase (EC 2.7.8.5), encoded by 1156431.4.peg.1406.
- H2O + Phosphatidylglycerophosphate (12-methyltridecanoyl, iso-C14) => Phosphatidylglycerol (12-methyltridecanoyl, iso-C14) + phosphate in the cytosol. isotetradecanoyl-Phosphatidylglycerophosphate phosphohydrolase (EC 3.1.3.27), encoded by 1156431.4.peg.1059.
- Glycerol 3-phosphate + H+ + fa3coa,Iso-C15:0 CoA Isopentadecanoyl-CoA => 1-isopentadecanoyl-sn-glycerol 3-phosphate (13-methyl-tetradecanoyl, iso-C15) + CoA in the cytosol. isopentadecanoyl-glycerol-3-phosphate O-acyltransferase (EC 2.3.1.15), encoded by 1156431.4.peg.415 and 1156431.4.peg.1443.
- 1-isopentadecanoyl-sn-glycerol 3-phosphate (13-methyl-tetradecanoyl, iso-C15) + fa3coa,Iso-C15:0 CoA Isopentadecanoyl-CoA => CoA + H+ + 1,2-diisopentadecanoyl-sn-glycerol 3-phosphate (13-methyl-tetradecanoyl, iso-C15) in the cytosol. isopentadecanoyl-1-acylglycerol-3-phosphate O-acyltransferase (EC 2.3.1.51), encoded by 1156431.4.peg.161.
- CTP + H+ + 1,2-diisopentadecanoyl-sn-glycerol 3-phosphate (13-methyl-tetradecanoyl, iso-C15) => CDP-1,2-diisopentadecanoylglycerol (13-methyl-tetradecanoyl, iso-C15) + Diphosphate in the cytosol. isopentadecanoyl-phosphatidate cytidylyltransferase (EC 2.7.7.41), encoded by 1156431.4.peg.1711.
- CDP-1,2-diisopentadecanoylglycerol (13-methyl-tetradecanoyl, iso-C15) + Glycerol 3-phosphate => CMP + H+ + Phosphatidylglycerophosphate (13-methyltetradecanoyl, iso-C15) in the cytosol. isopentadecanoyl-CDPdiacylglycerolsn-glycerol-3-phosphate 3-phosphatidyltransferase (EC 2.7.8.5), encoded by 1156431.4.peg.1406.
- H2O + Phosphatidylglycerophosphate (13-methyltetradecanoyl, iso-C15) => Phosphatidylglycerol (13-methyltetradecanoyl, iso-C15) + phosphate in the cytosol. isopentadecanoyl-Phosphatidylglycerophosphate phosphohydrolase (EC 3.1.3.27), encoded by 1156431.4.peg.1059.
- Glycerol 3-phosphate + H+ + fa6coa,Iso-C16:0 CoA Isohexadecanoyl-CoA => 1-isohexadecanoyl-sn-glycerol 3-phosphate (14-methyl-pentadecanoyl, iso-C16) + CoA in the cytosol. isohexadecanoyl-glycerol-3-phosphate O-acyltransferase (EC 2.3.1.15), encoded by 1156431.4.peg.415 and 1156431.4.peg.1443.
- 1-isohexadecanoyl-sn-glycerol 3-phosphate (14-methyl-pentadecanoyl, iso-C16) + fa6coa,Iso-C16:0 CoA Isohexadecanoyl-CoA => CoA + H+ + 1,2-diisohexadecanoyl-sn-glycerol 3-phosphate (14-methyl-pentadecanoyl, iso-C16) in the cytosol. isohexadecanoyl-1-acylglycerol-3-phosphate O-acyltransferase (EC 2.3.1.51), encoded by 1156431.4.peg.161.
- CTP + H+ + 1,2-diisohexadecanoyl-sn-glycerol 3-phosphate (14-methyl-pentadecanoyl, iso-C16) => CDP-1,2-diisohexadecanoylglycerol (14-methyl-pentadecanoyl, iso-C16) + Diphosphate in the cytosol. isohexadecanoyl-phosphatidate cytidylyltransferase (EC 2.7.7.41), encoded by 1156431.4.peg.1711.
- CDP-1,2-diisohexadecanoylglycerol (14-methyl-pentadecanoyl, iso-C16) + Glycerol 3-phosphate => CMP + H+ + Phosphatidylglycerophosphate (14-methylpentadecanoyl, iso-C16) in the cytosol. isohexadecanoyl-CDPdiacylglycerolsn-glycerol-3-phosphate 3-phosphatidyltransferase (EC 2.7.8.5), encoded by 1156431.4.peg.1406.
- H2O + Phosphatidylglycerophosphate (14-methylpentadecanoyl, iso-C16) => Phosphatidylglycerol (14-methylpentadecanoyl, iso-C16) + phosphate in the cytosol. isohexadecanoyl-Phosphatidylglycerophosphate phosphohydrolase (EC 3.1.3.27), encoded by 1156431.4.peg.1059.
- Glycerol 3-phosphate + fa11coa, Iso-C17:0 CoA Isoheptadecanoyl-CoA => 1-isoheptadecanoyl-sn-glycerol 3-phosphate (15-methyl-hexadecanoyl, iso-C17) + CoA in the cytosol. isoheptadecanoyl-glycerol-3-phosphate O-acyltransferase (EC 2.3.1.15), encoded by 1156431.4.peg.415 and 1156431.4.peg.1443.
- 1-isoheptadecanoyl-sn-glycerol 3-phosphate (15-methyl-hexadecanoyl, iso-C17) + fa11coa, Iso-C17:0 CoA Isoheptadecanoyl-CoA => CoA + 1,2-diisoheptadecanoyl-sn-glycerol 3-phosphate (15-methyl-hexadecanoyl, iso-C17) in the cytosol. isoheptadecanoyl-1-acylglycerol-3-phosphate O-acyltransferase (EC 2.3.1.51), encoded by 1156431.4.peg.161.
- CTP + H+ + 1,2-diisoheptadecanoyl-sn-glycerol 3-phosphate (15-methyl-hexadecanoyl, iso-C17) => CDP-1,2-diisoheptadecanoylglycerol (15-methyl-hexadecanoyl, iso-C17) + Diphosphate in the cytosol. isoheptadecanoyl-phosphatidate cytidylyltransferase (EC 2.7.7.41), encoded by 1156431.4.peg.1711.
- CDP-1,2-diisoheptadecanoylglycerol (15-methyl-hexadecanoyl, iso-C17) + Glycerol 3-phosphate => CMP + H+ + Phosphatidylglycerophosphate (15-methyl-hexadecanoyl, iso-C17) in the cytosol. isoheptadecanoyl-CDPdiacylglycerolsn-glycerol-3-phosphate 3-phosphatidyltransferase (EC 2.7.8.5), encoded by 1156431.4.peg.1406.
- H2O + Phosphatidylglycerophosphate (15-methyl-hexadecanoyl, iso-C17) => Phosphatidylglycerol (15-methyl-hexadecanoyl, iso-C17) + phosphate in the cytosol. isoheptadecanoyl-Phosphatidylglycerophosphate phosphohydrolase (EC 3.1.3.27), encoded by 1156431.4.peg.1059.
- CDP-1,2-diisoheptadecanoylglycerol (15-methyl-hexadecanoyl, iso-C17) + L-serine => CMP + H+ + Phosphatidylserine (15-methyl-hexadecanoyl, iso-C17) in the cytosol. isoheptadecanoyl-CDPdiacylglycerol-serine O-phosphatidyltransferase (EC 2.7.8.8), no gene assigned.
- H+ + Phosphatidylserine (15-methyl-hexadecanoyl, iso-C17) => CO2 + Phosphatidylethanolamine (15-methyl-hexadecanoyl, iso-C17) in the cytosol. isoheptadecanoyl-phosphatidylserine decarboxylase (EC 4.1.1.65), no gene assigned.
- H2O + 1,2-diisoheptadecanoyl-sn-glycerol 3-phosphate (15-methyl-hexadecanoyl, iso-C17) => 1,2-Diisoheptadecanoyl-sn-glycerol + phosphate in the cytosol. isoheptadecanoyl-phosphatidic acid phosphatase (EC 3.1.3.4), no gene assigned.
- 1,2-Diisoheptadecanoyl-sn-glycerol + ATP => ADP + H+ + 1,2-diisoheptadecanoyl-sn-glycerol 3-phosphate (15-methyl-hexadecanoyl, iso-C17) in the cytosol. isoheptadecanoyl-Diacylglycerol kinase (EC 2.7.1.107), encoded by 1156431.4.peg.896.
- CTP + Glycerol 3-phosphate + H+ => CDPglycerol + Diphosphate in the cytosol. glycerol-3-phosphate cytidylyltransferase (EC 2.7.7.39), no gene assigned.
- Glycerol 3-phosphate + NAD+ <=> Dihydroxyacetone phosphate + H+ + NADH in the cytosol. Glycerol-3-Phosphate Dehydrogenase (NAD) (EC 1.1.1.94), encoded by 1156431.4.peg.1272.
- Glycerol 3-phosphate + NADP+ => Dihydroxyacetone phosphate + H+ + NADPH in the cytosol. glycerol-3-phosphate dehydrogenase (NADP) (EC 1.1.1.94), encoded by 1156431.4.peg.1272.
- Glycerol 3-phosphate + O2 => Dihydroxyacetone phosphate + Hydrogen peroxide in the cytosol. glycerol 3 phosphate oxidase (EC 1.1.3.21), encoded by 1156431.4.peg.598.
- Acetyl-CoA + H2O + 2,3,4,5-Tetrahydrodipicolinate <=> N Acetyl L 2 amino 6 oxopimelate + CoA in the cytosol. apolipoprotein N acyl transferase (EC 2.3.1.-), encoded by 1156431.4.peg.1278.
- 1,2-Diacyl-sn-glycerol (didodecanoyl, n-C12:0) + ATP => ADP + H+ + 1,2-didodecanoyl-sn-glycerol 3-phosphate in the cytosol. diacylglycerol kinase (n-C12:0) (EC 2.7.1.107), encoded by 1156431.4.peg.896.
- 1,2-Diacyl-sn-glycerol (ditetradecanoyl, n-C14:0) + ATP => ADP + H+ + 1,2-ditetradecanoyl-sn-glycerol 3-phosphate in the cytosol. diacylglycerol kinase (n-C14:0) (EC 2.7.1.107), encoded by 1156431.4.peg.896.
- 1,2-Diacyl-sn-glycerol (ditetradec-7-enoyl, n-C14:1) + ATP => ADP + H+ + 1,2-ditetradec-7-enoyl-sn-glycerol 3-phosphate in the cytosol. diacylglycerol kinase (n-C14:1) (EC 2.7.1.107), encoded by 1156431.4.peg.896.
- 1,2-Diacyl-sn-glycerol (dihexadecanoyl, n-C16:0) + ATP => ADP + H+ + 1,2-dihexadecanoyl-sn-glycerol 3-phosphate in the cytosol. diacylglycerol kinase (n-C16:0) (EC 2.7.1.107), encoded by 1156431.4.peg.896.
- 1,2-Diacyl-sn-glycerol (dihexadec-9-enoyl, n-C16:1) + ATP => ADP + H+ + 1,2-dihexadec-9-enoyl-sn-glycerol 3-phosphate in the cytosol. diacylglycerol kinase (n-C16:1) (EC 2.7.1.107), encoded by 1156431.4.peg.896.
- 1,2-Diacyl-sn-glycerol (dioctadec-11-enoyl, n-C18:1) + ATP => ADP + H+ + 1,2-dioctadec-11-enoyl-sn-glycerol 3-phosphate in the cytosol. diacylglycerol kinase (n-C18:1) (EC 2.7.1.107), encoded by 1156431.4.peg.896.
- sn-Glycero-3-phosphocholine + H2O => Choline + Glycerol 3-phosphate + H+ in the cytosol. Glycerophosphodiester Phosphodiesterase (Glycerophosphocholine) (EC 3.1.4.2, 3.1.4.46), encoded by 1156431.4.peg.788.
- sn-Glycero-3-phosphoethanolamine + H2O => Ethanolamine + Glycerol 3-phosphate + H+ in the cytosol. Glycerophosphodiester phosphodiesterase (Glycerophosphoethanolamine) (EC 3.1.4.46), encoded by 1156431.4.peg.788.
- Glycerophosphoglycerol + H2O => Glycerol 3-phosphate + Glycerol + H+ in the cytosol. Glycerophosphodiester phosphodiesterase (Glycerophosphoglycerol) (EC 3.1.4.46), encoded by 1156431.4.peg.788.
- 1,2-Dianteisopentadecanoyl-sn-glycerol + ATP => ADP + H+ + 1,2-dianteisopentadecanoyl-sn-glycerol 3-phosphate (12-methyl-tetradecanoyl, anteiso-C15) in the cytosol. anteisopentadecanoyl-Diacylglycerol kinase (EC 2.7.1.107), encoded by 1156431.4.peg.896.
- 1,2-Diisohexadecanoyl-sn-glycerol + ATP => ADP + H+ + 1,2-diisohexadecanoyl-sn-glycerol 3-phosphate (14-methyl-pentadecanoyl, iso-C16) in the cytosol. isohexadecanoyl-Diacylglycerol kinase (EC 2.7.1.107), encoded by 1156431.4.peg.896.
- 1,2-Diisopentadecanoyl-sn-glycerol + ATP => ADP + H+ + 1,2-diisopentadecanoyl-sn-glycerol 3-phosphate (13-methyl-tetradecanoyl, iso-C15) in the cytosol. isopentadecanoyl-Diacylglycerol kinase (EC 2.7.1.107), encoded by 1156431.4.peg.896.
- 1,2-Diisotetradecanoyl-sn-glycerol + ATP => ADP + H+ + 1,2-diisotetradecanoyl-sn-glycerol 3-phosphate (12-methyl-tridecanoyl, iso-C14) in the cytosol. isotetradecanoyl-Diacylglycerol kinase (EC 2.7.1.107), encoded by 1156431.4.peg.896.

Genes: 1156431.4.peg.1793, 1156431.4.peg.161, 1156431.4.peg.1278, 1156431.4.peg.447, 1156431.4.peg.1345, 1156431.4.peg.896, 1156431.4.peg.1711, 1156431.4.peg.415, 1156431.4.peg.1443, 1156431.4.peg.1272, 1156431.4.peg.598, 1156431.4.peg.1679, 1156431.4.peg.599, 1156431.4.peg.788, 1156431.4.peg.1059, 1156431.4.peg.1406